Secondary metabolism > phenolics
Glycine max, MapMan bin assignment (PLAZA 5.0)

Identifier: 9.2
Parent bin: Secondary metabolism
Child terms with annotated genes: Secondary metabolism > phenolics > p-coumaroyl-CoA biosynthesis (31); Secondary metabolism > phenolics > flavonoid biosynthesis (138); Secondary metabolism > phenolics > coumarin biosynthesis (1)

Secondary metabolism > phenolics > p-coumaroyl-CoA biosynthesis (31):
LOC100819192, Glyma.01G232400, PAL1.3, 4CL3, PAL2.3, PAL2.2, Glyma.19G002200, LOC100817910, LOC100818985, 4CL1, LOC100796811, PAL2.1, LOC100782813, LOC100780741, LOC100819561, PAL2.4, LOC100786398, 4CL2, LOC100781966, LOC100782411, PAL3.1, LOC100780827, C4H, PAL1.2, Glyma.09G019400,
LOC100810418, LOC100788124, LOC100779668, LOC100796602, PAL1.1, LOC100790396

Secondary metabolism > phenolics > flavonoid biosynthesis (138):
I2'H, LOC100037473, LOC100818708, LOC111043202, LOC100801754, CHS7, LOC100819796, LOC100808223, LOC100805931, CHS6, LOC100819853, LOC121175284, LOC100780057, LOC100813532, LOC547735, LOC100807819, CHI1B1, LOC100811550, LOC100811609, LOC121175285, LOC100776336, ANS2, Glyma.08G110340, ANR2, LOC100813225,
CHS11, LOC100778253, LOC100790507, LOC100777999, Glyma.15G058800, CHS3, LOC100781863, CHS4A, LOC100816053, FLS1, LOC100807293, LOC547659, LOC100778658, CHS2, CHS5, LOC100170734, LOC100811919, LOC100780552, LOC100792012, LOC100818188, Glyma.11G004200, CHS10, CYP81E11, CHI4B, CYP93A1,
LOC100779588, ANS3, LOC100803171, CHI2-A, CHS9, LOC100818724, CHS13, CYP93A3, LOC100784120, LOC100812688, LOC100801369, LOC100791825, Glyma.13G183200, LOC100800021, LOC100789930, UGT78K1, LOC100811727, LOC100817645, LOC100802763, CHI1A, LOC100779160, LOC100817114, SF3'H1, LOC100779428, LOC100785410,
LOC100807194, SOMT-2, F3H, DFR2, LOC100819257, ANR1, CHS1, LOC100814625, LOC100805464, LOC100795100, LOC100785409, LOC100782253, LOC100803679, DFR1, LOC100776416, Glyma.13G183000, LOC100802289, LOC100781517, LOC100798269, CHS3B, LOC100779638, CHI1B2, LOC100814777, LOC100779342, LOC100803874,
CHS3C, LOC100778531, LOC100801048, Glyma.08G110420, LOC100789730, CHS4B, CHI4A, LOC100816155, UGT78K2, Glyma.13G242400, LOC100810937, LOC100799462, FNSII-2, LOC100818173, LOC100819427, LOC100778149, IFR, LOC100816829, LOC100037474, LOC100805691, LOC100795736, Glyma.14G163302, FNSII-1, LOC100813036, LOC100789410,
LAR1, LOC100795872, LOC100807224, LOC106799477, LOC100784650, HIDH, LOC100780675, CYP93A2, Glyma.07G193451, LOC100818312, LOC100799807, LOC100807524, CHS8

Secondary metabolism > phenolics > coumarin biosynthesis (1):
LOC100817021
